glutamate dependent acid resistance

Organism: Solanum lycopersicum
Source: LycoCyc Gramene table (computationally predicted pathway/genome database)

Identifier: PWY0-1305
Synonyms: glutamate dependent acid resistance; L-glutamate degradation IX (via 4-aminobutyrate)
Pathway class: Acid Resistance; L-glutamate Degradation
Evidence in the reference record: experimental

Reactions in order:
1. L-glutamate + H+ => 4-aminobutanoate + CO2 (EC 4.1.1.15; GLUTDECARBOX-RXN)
   enzyme: Glutamate decarboxylase, encoded by SGN-U581226, SGN-U589922, SGN-U591866, SGN-U579347, SGN-U592862, SGN-U581135
   enzyme: glutamate decarboxylase, encoded by SGN-U579771, SGN-U581376, SGN-U578641, SGN-U578780, SGN-U579488, SGN-U578585
   enzyme: Glutamate decarboxylase 1, encoded by SGN-U578934, SGN-U590697

Genes (14): SGN-U581226, SGN-U589922, SGN-U591866, SGN-U579771, SGN-U579347, SGN-U581376, SGN-U578934, SGN-U590697, SGN-U578641, SGN-U578780, SGN-U592862, SGN-U579488, SGN-U578585, SGN-U581135
